# Thermococcus aggregans TY

Carbohydrate-active enzymes of this genome, by CAZy family (locus or protein name [GenBank protein]).
Taxonomy ID: 110163
Lineage: cellular organisms; Archaea; Methanobacteriati; Methanobacteriota; Thermococci; Thermococcales; Thermococcaceae; Thermococcus
Glycoside Hydrolases (GH) in 11 proteins; GlycosylTransferases (GT) in 27 proteins; Carbohydrate Esterases (CE) in 1 proteins; Carbohydrate-Binding Modules (CBM) in 3 proteins

GH1
  NF865_09995 [USS41730.1]
GH13
  NF865_06105 [USS41648.1]
GH57
  NF865_03500 [USS41271.1]
  NF865_07975 [USS40256.1]
  NF865_07840 [USS40234.1]
  NF865_00730 (JtG) [USS40788.1]
GH122
  NF865_08740 [USS40385.1]
GH130
  NF865_00955 [USS40824.1]
GH176
  NF865_00960 [USS40825.1]
GT1
  NF865_02245 [USS41058.1]
  NF865_02240 (fragment) [USS41057.1]
GT2
  NF865_03775 [USS41321.1]
  NF865_02420 [USS41092.1]
  NF865_06070 [USS39928.1]
  NF865_02255 (AglJ) [USS41060.1]
  NF865_01980 [USS41012.1]
  NF865_00315 [USS40721.1]
  NF865_03225 [USS41224.1]
  NF865_02260 (fragment) [USS41061.1]
GT4
  NF865_01970 [USS41010.1]
  NF865_04415 [USS41432.1]
  NF865_02425 [USS41093.1]
  NF865_00980 [USS40829.1]
  NF865_02225 [USS41054.1]
  NF865_02415 [USS41091.1]
  NF865_02210 [USS41779.1]
  NF865_01975 [USS41011.1]
  NF865_08925 [USS40418.1]
GT5
  NF865_03470 [USS41265.1]
GT35
  NF865_03940 (GlgP) [USS41348.1]
GT55
  NF865_01535 (MpgS) [USS40928.1]
GT66
  NF865_02310 [USS41071.1]
  NF865_00595 [USS40769.1]
  NF865_02405 [USS41089.1]
GT81
  NF865_05560 [USS39847.1]
GTnc
  NF865_00615 [USS40773.1]
CE9
  NF865_07310 (NagA) [USS40139.1]
CBM48+CBM34+GH13
  NF865_03480 [USS41267.1]
CBM48+GH13
  NF865_02870 [USS41164.1]